Pathway: Streptomycin biosynthesis - Pantoea stewartii subsp. stewartii
KEGG pathway pstw00521
Organism: Pantoea stewartii subsp. stewartii (Prokaryotes > Bacteria > Enterobacteria > Pantoea)
Derived from the reference map by orthology, which does not show that the pathway is active here.
Class: Metabolism > Biosynthesis of other secondary metabolites

Streptomycin is an aminocyclitol-aminoglycoside antibiotic produced by Streptomyces griseus. Streptomycin consists of aminocyclitol (streptidine), 6-deoxyhexose (streptose), and N-methyl-L-glucosamine moieties, which are formed by independent biosynthetic pathways. All of the moieties are derived from D-glucose. The streptidine moiety is synthesized via myo-inositol, which is then oxidized at C-1 and transaminated to give scyllo-inosamine. After phosphorylation, the compound is transamidinated by arginine. The same procedure is repeated at the C-3 position. The streptose moiety is made from D-glucose via a dTDP-glucose pathway. The exact biosynthetic route for the N-methyl-L-glucosamine moiety is unknown, though the biosynthetic gene cluster have been proposed.

dTDP-L-Rha biosynthesis, Glc-1P => dTDP-L-Rha (module M00793, complete in this genome):
Step 1: D-Glucose 1-phosphate => dTDP-glucose. dTTP + D-Glucose 1-phosphate <=> Diphosphate + dTDP-glucose (R02328, EC 2.7.7.24). Catalysed by glucose-1-phosphate thymidylyltransferase: DSJ_12485, DSJ_15985.
Step 2: dTDP-glucose => dTDP-4-oxo-6-deoxy-D-glucose. dTDP-glucose <=> dTDP-4-oxo-6-deoxy-D-glucose + H2O (R06513, EC 4.2.1.46). Catalysed by dTDP-glucose 4,6-dehydratase: DSJ_15990.
Step 3: dTDP-4-oxo-6-deoxy-D-glucose <=> dTDP-4-dehydro-beta-L-rhamnose (R06514, EC 5.1.3.13). Catalysed by dTDP-4-dehydrorhamnose 3,5-epimerase: DSJ_12480.
Step 4: dTDP-4-dehydro-beta-L-rhamnose => dTDP-L-rhamnose. dTDP-L-rhamnose + NADP+ <=> dTDP-4-dehydro-beta-L-rhamnose + NADPH + H+ (R02777, EC 1.1.1.133). Catalysed by dTDP-4-dehydrorhamnose reductase: DSJ_12475.

Further reactions:
- D-Glucose 1-phosphate <=> D-Glucose 6-phosphate (R08639, EC 5.4.2.2). Catalysed by phosphoglucomutase: DSJ_08215.
- 1D-myo-Inositol 3-phosphate => myo-Inositol. 1D-myo-Inositol 3-phosphate + H2O <=> myo-Inositol + Orthophosphate (R01187, EC 3.1.3.25). Catalysed by myo-inositol-1(or 4)-monophosphatase: DSJ_05645, DSJ_07475.
- myo-Inositol => 2,4,6/3,5-Pentahydroxycyclohexanone. myo-Inositol + NAD+ <=> 2,4,6/3,5-Pentahydroxycyclohexanone + NADH + H+ (R01183, EC 1.1.1.18). Catalysed by myo-inositol 2-dehydrogenase / D-chiro-inositol 1-dehydrogenase: DSJ_01300.
- D-Glucose => D-Glucose 6-phosphate. ATP + D-Glucose <=> ADP + D-Glucose 6-phosphate (R00299, EC 2.7.1.2). Catalysed by glucokinase: DSJ_18170.

Compounds on the reference map, across all species:
D-Glucose; D-Glucose 6-phosphate; D-Glucose 1-phosphate; myo-Inositol; Streptomycin; dTDP-4-dehydro-beta-L-rhamnose; 2,4,6/3,5-Pentahydroxycyclohexanone; dTDP-glucose; Streptidine 6-phosphate; Streptomycin 6-phosphate; 1-Amino-1-deoxy-scyllo-inositol; Dihydrostreptomycin 6-phosphate; 1-Amino-1-deoxy-scyllo-inositol 4-phosphate; 1-Guanidino-1-deoxy-scyllo-inositol 4-phosphate; 1D-1-Guanidino-3-amino-1,3-dideoxy-scyllo-inositol; dTDP-L-rhamnose; dTDP-L-dihydrostreptose; 1D-myo-Inositol 3-phosphate; 1-Guanidino-1-deoxy-scyllo-inositol; 1D-1-Guanidino-1-deoxy-3-dehydro-scyllo-inositol; O-(1->4)-alpha-L-Dihydrostreptosyl-streptidine 6-phosphate; NDP-N-methyl-L-glucosamine; N1-Amidinostreptamine 6-phosphate; dTDP-4-oxo-6-deoxy-D-glucose

Modules complete in this genome:
- dTDP-L-Rha biosynthesis, Glc-1P => dTDP-L-Rha (M00793)

Related pathways:
- Polyketide sugar unit biosynthesis
